Citric acid cycle in Granulicatella elegans ATCC 700633
Subsystem of AGORA2 Granulicatella elegans ATCC 700633, a genome-scale metabolic model of Granulicatella elegans ATCC 700633, version 2.01. It holds 4 reactions and 4 genes.
Reactions are grouped by the subsystem they have in other AGORA2 strains.

reaction | equation | compartment | EC | gene rule | PMID
malic enzyme (NAD) | L-malate + NAD+ → CO2 + NADH + Pyruvate | cytoplasm | 1.1.1.38 | g.2649.peg.864 | -
ITP oxaloacetate carboxy lyase adding ITP phosphoenolpyruvate forming, irreversible | ITP(3-) + Oxaloacetate → CO2 + IDP(3-) + Phosphoenolpyruvate | cytoplasm | - | g.2649.peg.791 | -
fumarate reductase | Fumarate + Ubiquinol-8 → Ubiquinone-8 + Succinate | cytoplasm | 1.3.99.1 | - | -
succinate dehydrogenase | FAD + Succinate ⇌ FADH2 + Fumarate | cytoplasm | 1.3.5.2 | g.2649.peg.76 or g.2649.peg.1322 | -